Protein glycosylation in Chloropsis hardwickii

Class: Protein modification. Proteins placed by automatic annotation (unreviewed entries).

Member: alpha-1,6-mannosyl-glycoprotein 2-beta-N-acetylglucosaminyltransferase (EC 2.4.1.143). Genes: Mgat2 (CHLHAR_R14452, A0A850V9L1)
  an N(4)-{beta-D-GlcNAc-(1->2)-alpha-D-Man-(1->3)-[alpha-D-Man-(1->6)]-beta-D-Man-(1->4)-beta-D-GlcNAc-(1->4)-beta-D-GlcNAc}-L-asparaginyl-[protein] + UDP-N-acetyl-alpha-D-glucosamine = N(4)-{beta-D-GlcNAc-(1->2)-alpha-D-Man-(1->3)-[beta-D-GlcNAc-(1->2)-alpha-D-Man-(1->6)]-beta-D-Man-(1->4)-beta-D-GlcNAc-(1->4)-beta-D-GlcNAc}-L-asparaginyl-[protein] + UDP + H(+) [RHEA:12941]
Member: glycoprotein 6-alpha-L-fucosyltransferase (EC 2.4.1.68). Genes: Fut8 (CHLHAR_R04466, A0A850UIU6)
  N(4)-{beta-D-GlcNAc-(1->2)-alpha-D-Man-(1->3)-[beta-D-GlcNAc-(1->2)-alpha-D-Man-(1->6)]-beta-D-Man-(1->4)-beta-D-GlcNAc-(1->4)-beta-D-GlcNAc}-L-asparaginyl-[protein] + GDP-beta-L-fucose = an N(4)-{beta-D-GlcNAc-(1->2)-alpha-D-Man-(1->3)-[beta-D-GlcNAc-(1->2)-alpha-D-Man-(1->6)]-beta-D-Man-(1->4)-beta-D-GlcNAc-(1->4)-[alpha-L-Fuc-(1->6)]-beta-D-GlcNAc}-L-asparaginyl-[protein] + GDP + H(+) [RHEA:12985]
Member: UDP-N-acetylglucosamine--dolichyl-phosphate N-acetylglucosaminephosphotransferase (EC 2.7.8.15). Genes: Dpagt1 (CHLHAR_R03136, A0A850V215)
  a di-trans,poly-cis-dolichyl phosphate + UDP-N-acetyl-alpha-D-glucosamine = an N-acetyl-alpha-D-glucosaminyl-diphospho-di-trans,poly-cis-dolichol + UMP [RHEA:13289]
Member: dolichyldiphosphatase (EC 3.6.1.43). Genes: Dolpp1 (CHLHAR_R01511, A0A850UP26)
  a di-trans,poly-cis-dolichyl diphosphate + H2O = a di-trans,poly-cis-dolichyl phosphate + phosphate + H(+) [RHEA:14385]
Member: xylosylprotein 4-beta-galactosyltransferase (EC 2.4.1.133). Genes: B4galt7 (CHLHAR_R10047, A0A850UMH9)
  3-O-(beta-D-xylosyl)-L-seryl-[protein] + UDP-alpha-D-galactose = 3-O-(beta-D-galactosyl-(1->4)-beta-D-xylosyl)-L-seryl-[protein] + UDP + H(+) [RHEA:15297]
Member: N-acetylgalactosaminide beta-1,3-galactosyltransferase (EC 2.4.1.122). Genes: C1galt1 (CHLHAR_R03998, A0A850UPB4)
  an N-acetyl-alpha-D-galactosaminyl derivative + UDP-alpha-D-galactose = a beta-D-galactosyl-(1->3)-N-acetyl-alpha-D-galactosaminyl derivative + UDP + H(+) [RHEA:15621]
Member: alpha-1,6-mannosyl-glycoprotein 6-beta-N-acetylglucosaminyltransferase (EC 2.4.1.155). Genes: Mgat5_1 (CHLHAR_R09025, A0A850UKM2), Mgat5b (CHLHAR_R02491, A0A850V124)
  N(4)-{beta-D-GlcNAc-(1->2)-[beta-D-GlcNAc-(1->4)]-alpha-D-Man-(1->3)-[beta-D-GlcNAc-(1->2)-alpha-D-Man-(1->6)]-beta-D-Man-(1->4)-beta-D-GlcNAc-(1->4)-beta-D-GlcNAc}-L-asparaginyl-[protein] + UDP-N-acetyl-alpha-D-glucosamine = N(4)-{beta-D-GlcNAc-(1->2)-[beta-D-GlcNAc-(1->4)]-alpha-D-Man-(1->3)-[beta-D-GlcNAc-(1->2)-[beta-D-GlcNAc-(1->6)]-alpha-D-Man-(1->6)]-beta-D-Man-(1->4)-beta-D-GlcNAc-(1->4)-beta-D-GlcNAc}-L-asparaginyl-[protein] + UDP + H(+) [RHEA:16921]
Member: N-acetyllactosamine synthase (EC 2.4.1.90). Genes: B4galt2 (CHLHAR_R11543, A0A850UH26), B4galt4 (CHLHAR_R00745, A0A850UUA9), B4galt1 (CHLHAR_R12449, A0A850V359)
  N-acetyl-D-glucosamine + UDP-alpha-D-galactose = beta-D-galactosyl-(1->4)-N-acetyl-D-glucosamine + UDP + H(+) [RHEA:17745]
Member: N-acetyllactosamine synthase (EC 2.4.1.90); neolactotriaosylceramide beta-1,4-galactosyltransferase (EC 2.4.1.275); beta-N-acetylglucosaminylglycopeptide beta-1,4-galactosyltransferase (EC 2.4.1.38). Genes: B4galt3_1 (CHLHAR_R14507, A0A850VF83)
  N-acetyl-D-glucosamine + UDP-alpha-D-galactose = beta-D-galactosyl-(1->4)-N-acetyl-D-glucosamine + UDP + H(+) [RHEA:17745]
  a beta-D-GlcNAc-(1->3)-beta-D-Gal-(1->4)-beta-D-Glc-(1<->1)-Cer(d18:1(4E)) + UDP-alpha-D-galactose = a neolactoside nLc4Cer(d18:1(4E)) + UDP + H(+) [RHEA:31499]
  an N-acetyl-beta-D-glucosaminyl derivative + UDP-alpha-D-galactose = a beta-D-galactosyl-(1->4)-N-acetyl-beta-D-glucosaminyl derivative + UDP + H(+) [RHEA:22932]
  a beta-D-glucosylceramide + UDP-alpha-D-galactose = a beta-D-galactosyl-(1->4)-beta-D-glucosyl-(1<->1)-ceramide + UDP + H(+) [RHEA:62552]
  a neolactoside IV(3)-beta-GlcNAc-nLc4Cer + UDP-alpha-D-galactose = a neolactoside nLc6Cer + UDP + H(+) [RHEA:62548]
Member: dolichyl-phosphate beta-D-mannosyltransferase (EC 2.4.1.83). Genes: Dpm1 (CHLHAR_R01078, A0A850VCX6)
  a di-trans,poly-cis-dolichyl phosphate + GDP-alpha-D-mannose = a di-trans,poly-cis-dolichyl beta-D-mannosyl phosphate + GDP [RHEA:21184]
Member: dolichyl-diphosphooligosaccharide--protein glycotransferase (EC 2.4.99.18). Genes: Stt3b (CHLHAR_R05707, A0A850UBN3), Stt3a (CHLHAR_R08099, A0A850VE92)
  a di-trans,poly-cis-dolichyl diphosphooligosaccharide + L-asparaginyl-[protein] = N(4)-(oligosaccharide-(1->4)-N-acetyl-beta-D-glucosaminyl-(1->4)-N-acetyl-beta-D-glucosaminyl)-L-asparaginyl-[protein] + a di-trans,poly-cis-dolichyl diphosphate + H(+) [RHEA:22980]
Member: galactosylgalactosylxylosylprotein 3-beta-glucuronosyltransferase (EC 2.4.1.135). Genes: B3gat2 (CHLHAR_R08847, A0A850UEP1), B3gat1_0 (CHLHAR_R04820, A0A850URQ6), B3gat1_1 (CHLHAR_R06594, A0A850VB72)
  3-O-(beta-D-galactosyl-(1->3)-beta-D-galactosyl-(1->4)-beta-D-xylosyl)-L-seryl-[protein] + UDP-alpha-D-glucuronate = 3-O-(beta-D-GlcA-(1->3)-beta-D-Gal-(1->3)-beta-D-Gal-(1->4)-beta-D-Xyl)-L-seryl-[protein] + UDP + H(+) [RHEA:24168]
Member: GDP-Man:Man1GlcNAc2-PP-dolichol alpha-1,3-mannosyltransferase (EC 2.4.1.132); GDP-Man:Man2GlcNAc2-PP-dolichol alpha-1,6-mannosyltransferase (EC 2.4.1.257). Genes: Alg2 (CHLHAR_R12716, A0A850UVY3)
  a beta-D-Man-(1->4)-beta-D-GlcNAc-(1->4)-alpha-D-GlcNAc-diphospho-di-trans,poly-cis-dolichol + GDP-alpha-D-mannose = an alpha-D-Man-(1->3)-beta-D-Man-(1->4)-beta-D-GlcNAc-(1->4)-alpha-D-GlcNAc-diphospho-di-trans,poly-cis-dolichol + GDP + H(+) [RHEA:29515]
  an alpha-D-Man-(1->3)-beta-D-Man-(1->4)-beta-D-GlcNAc-(1->4)-alpha-D-GlcNAc-diphospho-di-trans,poly-cis-dolichol + GDP-alpha-D-mannose = an alpha-D-Man-(1->3)-[alpha-D-Man-(1->6)]-beta-D-Man-(1->4)-beta-D-GlcNAc-(1->4)-alpha-D-GlcNAc-diphospho-di-trans,poly-cis-dolichol + GDP + H(+) [RHEA:29519]
  a beta-D-Man-(1->4)-beta-D-GlcNAc-(1->4)-alpha-D-GlcNAc-diphospho-di-trans,poly-cis-dolichol + GDP-alpha-D-mannose = an alpha-D-Man-(1->6)-beta-D-Man-(1->4)-beta-D-GlcNAc-(1->4)-alpha-D-GlcNAc-diphospho-di-trans,poly-cis-dolichol + GDP + H(+) [RHEA:79023]
  an alpha-D-Man-(1->6)-beta-D-Man-(1->4)-beta-D-GlcNAc-(1->4)-alpha-D-GlcNAc-diphospho-di-trans,poly-cis-dolichol + GDP-alpha-D-mannose = an alpha-D-Man-(1->3)-[alpha-D-Man-(1->6)]-beta-D-Man-(1->4)-beta-D-GlcNAc-(1->4)-alpha-D-GlcNAc-diphospho-di-trans,poly-cis-dolichol + GDP + H(+) [RHEA:79027]
Member: GDP-Man:Man3GlcNAc2-PP-dolichol alpha-1,2-mannosyltransferase (EC 2.4.1.131). Genes: Alg11 (CHLHAR_R03994, A0A850V5F0)
  an alpha-D-Man-(1->3)-[alpha-D-Man-(1->6)]-beta-D-Man-(1->4)-beta-D-GlcNAc-(1->4)-alpha-D-GlcNAc-diphospho-di-trans,poly-cis-dolichol + 2 GDP-alpha-D-mannose = an alpha-D-Man-(1->2)-alpha-D-Man-(1->2)-alpha-D-Man-(1->3)-[alpha-D-Man-(1->6)]-beta-D-Man-(1->4)-beta-D-GlcNAc-(1->4)-alpha-D-GlcNAc-diphospho-di-trans,poly-cis-dolichol + 2 GDP + 2 H(+) [RHEA:29523]
Member: dolichyl-P-Man:Man5GlcNAc2-PP-dolichol alpha-1,3-mannosyltransferase (EC 2.4.1.258). Genes: Alg3 (CHLHAR_R05722, A0A850UVF2)
  an alpha-D-Man-(1->2)-alpha-D-Man-(1->2)-alpha-D-Man-(1->3)-[alpha-D-Man-(1->6)]-beta-D-Man-(1->4)-beta-D-GlcNAc-(1->4)-alpha-D-GlcNAc-diphospho-di-trans,poly-cis-dolichol + a di-trans,poly-cis-dolichyl beta-D-mannosyl phosphate = an alpha-D-Man-(1->2)-alpha-D-Man-(1->2)-alpha-D-Man-(1->3)-[alpha-D-Man-(1->3)-alpha-D-Man-(1->6)]-beta-D-Man-(1->4)-beta-D-GlcNAc-(1->4)-alpha-D-GlcNAc-diphospho-di-trans,poly-cis-dolichol + a di-trans,poly-cis-dolichyl phosphate + H(+) [RHEA:29527]
Member: dolichyl-P-Man:Man7GlcNAc2-PP-dolichol alpha-1,6-mannosyltransferase (EC 2.4.1.260). Genes: Alg12 (CHLHAR_R05689, A0A850UMD1)
  an alpha-D-Man-(1->2)-alpha-D-Man-(1->2)-alpha-D-Man-(1->3)-[alpha-D-Man-(1->2)-alpha-D-Man-(1->3)-alpha-D-Man-(1->6)]-beta-D-Man-(1->4)-beta-D-GlcNAc-(1->4)-alpha-D-GlcNAc-diphospho-di-trans,poly-cis-dolichol + a di-trans,poly-cis-dolichyl beta-D-mannosyl phosphate = an alpha-D-Man-(1->2)-alpha-D-Man-(1->2)-alpha-D-Man-(1->3)-[alpha-D-Man-(1->2)-alpha-D-Man-(1->3)-[alpha-D-Man-(1->6)]-alpha-D-Man-(1->6)]-beta-D-Man-(1->4)-beta-D-GlcNAc-(1->4)-alpha-D-GlcNAc-diphospho-di-trans,poly-cis-dolichol + a di-trans,poly-cis-dolichyl phosphate + H(+) [RHEA:29535]
Member: dolichyl-P-Glc:Man9GlcNAc2-PP-dolichol alpha-1,3-glucosyltransferase (EC 2.4.1.267). Genes: Alg6 (CHLHAR_R10567, A0A850USI4)
  an alpha-D-Man-(1->2)-alpha-D-Man-(1->2)-alpha-D-Man-(1->3)-[alpha-D-Man-(1->2)-alpha-D-Man-(1->3)-[alpha-D-Man-(1->2)-alpha-D-Man-(1->6)]-alpha-D-Man-(1->6)]-beta-D-Man-(1->4)-beta-D-GlcNAc-(1->4)-alpha-D-GlcNAc-diphospho-di-trans,poly-cis-dolichol + a di-trans,poly-cis-dolichyl beta-D-glucosyl phosphate = an alpha-D-Glc-(1->3)-alpha-D-Man-(1->2)-alpha-D-Man-(1->2)-alpha-D-Man-(1->3)-[alpha-D-Man-(1->2)-alpha-D-Man-(1->3)-[alpha-D-Man-(1->2)-alpha-D-Man-(1->6)]-alpha-D-Man-(1->6)]-beta-D-Man-(1->4)-beta-D-GlcNAc-(1->4)-alpha-D-GlcNAc-diphospho-di-trans,poly-cis-dolichol + a di-trans,poly-cis-dolichyl phosphate + H(+) [RHEA:30635]
Member: glucosylceramide beta-1,4-galactosyltransferase (EC 2.4.1.274). Genes: B4galt5 (CHLHAR_R09534, A0A850V4H9)
  a beta-D-glucosyl-(1<->1')-N-acylsphing-4-enine + UDP-alpha-D-galactose = a beta-D-Gal-(1->4)-beta-D-Glc-(1<->1)-Cer(d18:1(4E)) + UDP + H(+) [RHEA:31495]
Member: protein O-mannose beta-1,4-N-acetylglucosaminyltransferase (EC 2.4.1.312). Genes: Pomgnt2 (CHLHAR_R05062, A0A850UL70)
  3-O-(alpha-D-mannosyl)-L-threonyl-[protein] + UDP-N-acetyl-alpha-D-glucosamine = 3-O-(N-acetyl-beta-D-glucosaminyl-(1->4)-alpha-D-mannosyl)-L-threonyl-[protein] + UDP + H(+) [RHEA:37663]
Member: polypeptide N-acetylgalactosaminyltransferase (EC 2.4.1.41). Genes: Galnt7 (CHLHAR_R07676, A0A850UCW6), Galntl6 (CHLHAR_R07672, A0A850UEU0), Galnt3 (CHLHAR_R08565, A0A850UKU5), Galnt10 (CHLHAR_R03261, A0A850UNP7), Galnt16 (CHLHAR_R10563, A0A850UPF2), Galnt2 (CHLHAR_R01197, A0A850UW74), Galnt14 (CHLHAR_R03826, A0A850UWH4), Galnt11 (CHLHAR_R00916, A0A850UYR6), Galnt6 (CHLHAR_R09936, A0A850V4W5)
  L-threonyl-[protein] + UDP-N-acetyl-alpha-D-galactosamine = a 3-O-[N-acetyl-alpha-D-galactosaminyl]-L-threonyl-[protein] + UDP + H(+) [RHEA:52424]
  L-seryl-[protein] + UDP-N-acetyl-alpha-D-galactosamine = a 3-O-[N-acetyl-alpha-D-galactosaminyl]-L-seryl-[protein] + UDP + H(+) [RHEA:23956]
Member: ditrans,polycis-polyprenyl diphosphate synthase [(2E,6E)-farnesyl diphosphate specific] (EC 2.5.1.87). Genes: Nus1 (CHLHAR_R06839, A0A850VJJ3)
  n isopentenyl diphosphate + (2E,6E)-farnesyl diphosphate = a di-trans,poly-cis-polyprenyl diphosphate + n diphosphate [RHEA:53008]
Member: dolichyl-phosphate-mannose--protein mannosyltransferase (EC 2.4.1.109). Genes: Pomt1 (CHLHAR_R02096, A0A850V1P7)
  a di-trans,poly-cis-dolichyl beta-D-mannosyl phosphate + L-threonyl-[protein] = 3-O-(alpha-D-mannosyl)-L-threonyl-[protein] + a di-trans,poly-cis-dolichyl phosphate + H(+) [RHEA:53396]
  a di-trans,poly-cis-dolichyl beta-D-mannosyl phosphate + L-seryl-[protein] = 3-O-(alpha-D-mannosyl)-L-seryl-[protein] + a di-trans,poly-cis-dolichyl phosphate + H(+) [RHEA:17377]
Member: D-ribitol-5-phosphate cytidylyltransferase (EC 2.7.7.40). Genes: Ispd (CHLHAR_R02192, A0A850UZX5)
  D-ribose 5-phosphate + CTP + H(+) = CDP-D-ribose + diphosphate [RHEA:53872]
  D-ribitol 5-phosphate + CTP + H(+) = CDP-L-ribitol + diphosphate [RHEA:12456]
  D-ribulose 5-phosphate + CTP + H(+) = CDP-D-ribulose + diphosphate [RHEA:53612]
Member. Genes: Pomgnt1 (CHLHAR_R11811, A0A850UNN3)
  3-O-(alpha-D-mannosyl)-L-threonyl-[protein] + UDP-N-acetyl-alpha-D-glucosamine = 3-O-(N-acetyl-beta-D-glucosaminyl-(1->2)-alpha-D-mannosyl)-L-threonyl-[protein] + UDP + H(+) [RHEA:54128]
Member. Genes: Fut7 (CHLHAR_R03418, A0A850URH0)
  an N-acetyl-alpha-neuraminyl-(2->3)-beta-D-galactosyl-(1->4)-N-acetyl-beta-D-glucosaminyl derivative + GDP-beta-L-fucose = an alpha-Neu5Ac-(2->3)-beta-D-Gal-(1->4)-[alpha-L-Fuc-(1->3)]-beta-D-GlcNAc derivative + GDP + H(+) [RHEA:56076]
Member: 4-galactosyl-N-acetylglucosaminide 3-alpha-L-fucosyltransferase (EC 2.4.1.152). Genes: Fut9 (CHLHAR_R14537, A0A850UXG8)
  an N-acetyl-alpha-neuraminyl-(2->3)-beta-D-galactosyl-(1->4)-N-acetyl-beta-D-glucosaminyl derivative + GDP-beta-L-fucose = an alpha-Neu5Ac-(2->3)-beta-D-Gal-(1->4)-[alpha-L-Fuc-(1->3)]-beta-D-GlcNAc derivative + GDP + H(+) [RHEA:56076]
  a beta-D-galactosyl-(1->4)-N-acetyl-beta-D-glucosaminyl derivative + GDP-beta-L-fucose = a beta-D-galactosyl-(1->4)-[alpha-L-fucosyl-(1->3)]-N-acetyl-beta-D-glucosaminyl derivative + GDP + H(+) [RHEA:14257]
  a neolactoside nLc4Cer + GDP-beta-L-fucose = a neolactoside III(3)-alpha-Fuc-nLc4Cer + GDP + H(+) [RHEA:48376]
  an alpha-Neu5Ac-(2->3)-beta-D-Gal-(1->4)-beta-D-GlcNAc-(1->3)-beta-D-Gal-(1->4)-beta-D-GlcNAc derivative + GDP-beta-L-fucose = an alpha-Neu5Ac-(2->3)-beta-D-Gal-(1->4)-beta-D-GlcNAc-(1->3)-beta-D-Gal-(1->4)-[alpha-L-Fuc-(1->3)]-beta-D-GlcNAc derivative + GDP + H(+) [RHEA:68044]
  beta-D-Gal-(1->4)-beta-D-GlcNAc-(1->3)-beta-D-Gal-(1->4)-D-Glc + GDP-beta-L-fucose = beta-D-Gal-(1->4)-[alpha-L-Fuc-(1->3)]-beta-D-GlcNAc-(1->3)-beta-D-Gal-(1->4)-D-Glc + GDP + H(+) [RHEA:77187]
  alpha-N-glycoloylneuraminosyl-(2->3)-beta-D-galactosyl-(1->4)-N-acetyl-beta-D-glucosaminyl-(1->3)-beta-D-galactosyl-(1->4)-N-acetyl-beta-D-glucosaminyl-(1->3)-beta-D-galactosyl-(1->4)-beta-D-glucosyl-(1<->1')-ceramide + GDP-beta-L-fucose = alpha-N-glycoloylneuraminosyl-(2->3)-beta-D-galactosyl-(1->4)-N-acetyl-beta-D-glucosaminyl-(1->3)-beta-D-galactosyl-(1->4)-[alpha-L-fucosyl-(1->3)]-N-acetyl-beta-D-glucosaminyl-(1->3)-beta-D-galactosyl-(1->4)-beta-D-glucosyl-(1<->1')-ceramide + GDP + H(+) [RHEA:48388]
  an alpha-L-Fuc-(1->2)-beta-D-Gal-(1->4)-beta-D-GlcNAc derivative + GDP-beta-L-fucose = an alpha-L-Fuc-(1->2)-beta-D-Gal-(1->4)-[alpha-L-Fuc-(1->3)]-beta-D-GlcNAc derivative + GDP + H(+) [RHEA:77191]
  alpha-D-galactosyl-(1->3)-beta-D-galactosyl-(1->4)-N-acetyl-beta-D-glucosaminyl-(1->3)-beta-D-galactosyl-(1->4)-beta-D-glucosyl-(1<->1')-ceramide + GDP-beta-L-fucose = a neolactoside IV(3)-alpha-Gal,III(3)-alpha-Fuc-nLc4Cer + GDP + H(+) [RHEA:48380]
Member: 4-galactosyl-N-acetylglucosaminide 3-alpha-L-fucosyltransferase (EC 2.4.1.152); 3-galactosyl-N-acetylglucosaminide 4-alpha-L-fucosyltransferase (EC 2.4.1.65). Genes: Fut6 (CHLHAR_R14284, A0A850VE21)
  an N-acetyl-alpha-neuraminyl-(2->3)-beta-D-galactosyl-(1->4)-N-acetyl-beta-D-glucosaminyl derivative + GDP-beta-L-fucose = an alpha-Neu5Ac-(2->3)-beta-D-Gal-(1->4)-[alpha-L-Fuc-(1->3)]-beta-D-GlcNAc derivative + GDP + H(+) [RHEA:56076]
  a beta-D-galactosyl-(1->4)-N-acetyl-beta-D-glucosaminyl derivative + GDP-beta-L-fucose = a beta-D-galactosyl-(1->4)-[alpha-L-fucosyl-(1->3)]-N-acetyl-beta-D-glucosaminyl derivative + GDP + H(+) [RHEA:14257]
  an alpha-Neu5Ac-(2->3)-beta-D-Gal-(1->4)-beta-D-GlcNAc-(1->3)-beta-D-Gal-(1->4)-[alpha-L-Fuc-(1->3)]-beta-D-GlcNAc derivative + GDP-beta-L-fucose = an alpha-Neu5Ac-(2->3)-beta-D-Gal-(1->4)-[alpha-L-Fuc-(1->3)]-beta-D-GlcNAc-(1->3)-beta-D-Gal-(1->4)-[alpha-L-Fuc-(1->3)]-beta-D-GlcNAc derivative + GDP + H(+) [RHEA:52864]
  beta-D-galactosyl-(1->4)-N-acetyl-D-glucosamine + GDP-beta-L-fucose = beta-D-galactosyl-(1->4)-[alpha-L-fucosyl-(1->3)]-N-acetyl-D-glucosamine + GDP + H(+) [RHEA:62824]
  a beta-D-galactosyl-(1->3)-N-acetyl-beta-D-glucosaminyl derivative + GDP-beta-L-fucose = a beta-D-galactosyl-(1->3)-[alpha-L-fucosyl-(1->4)]-N-acetyl-beta-D-glucosaminyl derivative + GDP + H(+) [RHEA:23628]
  an alpha-Neu5Ac-(2->3)-beta-D-Gal-(1->3)-D-GlcNAc derivative + GDP-beta-L-fucose = an alpha-Neu5Ac-(2->3)-beta-D-Gal-(1->3)-[alpha-L-Fuc-(1->4)]-beta-D-GlcNAc derivative + GDP + H(+) [RHEA:62904]
Member: 4-galactosyl-N-acetylglucosaminide 3-alpha-L-fucosyltransferase (EC 2.4.1.152). Genes: Fut4 (CHLHAR_R01667, A0A850UM46)
  an N-acetyl-alpha-neuraminyl-(2->3)-beta-D-galactosyl-(1->4)-N-acetyl-beta-D-glucosaminyl derivative + GDP-beta-L-fucose = an alpha-Neu5Ac-(2->3)-beta-D-Gal-(1->4)-[alpha-L-Fuc-(1->3)]-beta-D-GlcNAc derivative + GDP + H(+) [RHEA:56076]
  a beta-D-galactosyl-(1->4)-N-acetyl-beta-D-glucosaminyl derivative + GDP-beta-L-fucose = a beta-D-galactosyl-(1->4)-[alpha-L-fucosyl-(1->3)]-N-acetyl-beta-D-glucosaminyl derivative + GDP + H(+) [RHEA:14257]
  an alpha-Neu5Ac-(2->3)-beta-D-Gal-(1->4)-beta-D-GlcNAc-(1->3)-beta-D-Gal-(1->4)-beta-D-GlcNAc derivative + GDP-beta-L-fucose = an alpha-Neu5Ac-(2->3)-beta-D-Gal-(1->4)-beta-D-GlcNAc-(1->3)-beta-D-Gal-(1->4)-[alpha-L-Fuc-(1->3)]-beta-D-GlcNAc derivative + GDP + H(+) [RHEA:68044]
  an alpha-Neu5Ac-(2->3)-beta-D-Gal-(1->4)-beta-D-GlcNAc6S derivative + GDP-beta-L-fucose = an alpha-Neu5Ac-(2->3)-beta-D-Gal-(1->4)-[alpha-L-Fuc-(1->3)]-beta-D-GlcNAc6S derivative + GDP + H(+) [RHEA:62004]
Member. Genes: Uggt1 (CHLHAR_R02585, A0A850VHI7)
  N(4)-(alpha-D-Man-(1->2)-alpha-D-Man-(1->2)-alpha-D-Man-(1->3)-[alpha-D-Man-(1->2)-alpha-D-Man-(1->3)-[alpha-D-Man-(1->2)-alpha-D-Man-(1->6)]-alpha-D-Man-(1->6)]-beta-D-Man-(1->4)-beta-D-GlcNAc-(1->4)-beta-D-GlcNAc)-L-asparaginyl-[protein] (N-glucan mannose isomer 9A1,2,3B1,2,3) + UDP-alpha-D-glucose = N(4)-(alpha-D-Glc-(1->3)-alpha-D-Man-(1->2)-alpha-D-Man-(1->2)-alpha-D-Man-(1->3)-[alpha-D-Man-(1->2)-alpha-D-Man-(1->3)-[alpha-D-Man-(1->2)-alpha-D-Man-(1->6)]-alpha-D-Man-(1->6)]-beta-D-Man-(1->4)-beta-D-GlcNAc-(1->4)-beta-D-GlcNAc)-L-asparaginyl-[protein] + UDP + H(+) [RHEA:61304]
Member: peptide-O-fucosyltransferase (EC 2.4.1.221). Genes: Fut10 (CHLHAR_R05585, A0A850UVU7), Pofut1 (CHLHAR_R13318, A0A850VA43)
  L-seryl-[protein] + GDP-beta-L-fucose = 3-O-(alpha-L-fucosyl)-L-seryl-[protein] + GDP + H(+) [RHEA:63644]
  L-threonyl-[protein] + GDP-beta-L-fucose = 3-O-(alpha-L-fucosyl)-L-threonyl-[protein] + GDP + H(+) [RHEA:70491]
Member: peptide-O-fucosyltransferase (EC 2.4.1.221). Genes: Fut11 (CHLHAR_R01721, A0A850UPM5)
  L-threonyl-[protein] + GDP-beta-L-fucose = 3-O-(alpha-L-fucosyl)-L-threonyl-[protein] + GDP + H(+) [RHEA:70491]
  L-seryl-[protein] + GDP-beta-L-fucose = 3-O-(alpha-L-fucosyl)-L-seryl-[protein] + GDP + H(+) [RHEA:63644]
Member: polyprenal reductase (EC 1.3.1.94); 3-oxo-5alpha-steroid 4-dehydrogenase (NADP(+)) (EC 1.3.1.22). Genes: Srd5a3 (CHLHAR_R00947, A0A850UV31)
  a di-trans,poly-cis-dolichal + NADP(+) = a di-trans,poly-cis-polyprenal + NADPH + H(+) [RHEA:80727]
  a 3-oxo-5alpha-steroid + NADP(+) = a 3-oxo-Delta(4)-steroid + NADPH + H(+) [RHEA:54384]
  androst-4-ene-3,17-dione + NADPH + H(+) = 5alpha-androstan-3,17-dione + NADP(+) [RHEA:50816]
  17beta-hydroxy-5alpha-androstan-3-one + NADP(+) = testosterone + NADPH + H(+) [RHEA:50820]
Other members. Genes: Galnt15 (CHLHAR_R06068, A0A850UGU7), Galnt1 (CHLHAR_R04832, A0A850UH72), Galnt9 (CHLHAR_R11953, A0A850UKA8), Tmtc4 (CHLHAR_R12543, A0A850UL05), Rpn1 (CHLHAR_R03017, A0A850UM68), Tmtc2 (CHLHAR_R08325, A0A850UNF1), Tmtc3 (CHLHAR_R04048, A0A850UNI2), Tusc3 (CHLHAR_R03796, A0A850UPG7), Dpm2 (CHLHAR_R01520, A0A850UPJ5), Pomt2 (CHLHAR_R06143, A0A850US69), B4galt3_0 (CHLHAR_R04819, A0A850UUJ5), Ext1 (CHLHAR_R05637, A0A850UVP9), Magt1 (CHLHAR_R03768, A0A850V0I9), Rpn2 (CHLHAR_R10092, A0A850V106), Ogt (CHLHAR_R13142, A0A850V151), Ddost_1 (CHLHAR_R15486, A0A850V823), Alg8 (CHLHAR_R14124, A0A850V9I5), Alg9 (CHLHAR_R08075, A0A850V9V7), Ddost_0 (CHLHAR_R06229, A0A850VEB3), Dad1 (CHLHAR_R15144, A0A850VEI0), Dpm3 (CHLHAR_R14546, A0A850VFC7)
